Organism: Capsicum annuum
Source: MapMan bin assignment (PLAZA 5.0)

Genes assigned to this bin (1):
- CAN.G184.62

MapMan bin: RNA processing > organelle machinery > RNA modification > A-to-I RNA editing > chloroplast-tRNA adenosine deaminase
Identifier: 16.11.3.4.1
Parent bin: RNA processing > organelle machinery > RNA modification > A-to-I RNA editing
